Regulon: Lus10017458.g targets
Species: Linum usitatissimum
Database: PlantRegMap
Method: promoter motif matches that lie in conserved elements or pass the FunTFBS conservation filter

Targets with a functional binding site (FunTFBS) (3):
Lus10029434.g, Lus10032149.g, Lus10008148.g
